Pyrimidine metabolism - Stakelama saccharophila
KEGG pathway ssaa00240
Organism: Stakelama saccharophila (Prokaryotes > Bacteria > Alphaproteobacteria > Stakelama)
Genes are placed on KEGG's reference pathway by orthology. The organism may not use every step.
Only part of this genome's gene assignments is listed here.
Class: Metabolism > Nucleotide metabolism

Pyrimidine deoxyribonucleotide biosynthesis, UDP => dTTP (module M00938, complete in this genome):
Step 1: UDP => dUDP. Reaction R02018.
Step 2: dUDP <=> dUTP. ATP + dUDP <=> ADP + dUTP (R02331, EC 2.7.4.6). Catalysed by nucleoside-diphosphate kinase: ndk (RPR59_08445).
Step 3: dUTP => dUMP. dUTP + H2O <=> dUMP + Diphosphate (R02100, EC 3.6.1.23). Catalysed by dUTP diphosphatase: dut (RPR59_11140).
Step 4: dUMP => dTMP. Reaction R02101 or R06613.
Step 5: dTMP => dTDP. ATP + dTMP <=> ADP + dTDP (R02094, EC 2.7.4.9). Catalysed by dTMP kinase: tmk (RPR59_08575).
Step 6: dTDP <=> dTTP. ATP + dTDP <=> ADP + dTTP (R02093, EC 2.7.4.6). Catalysed by nucleoside-diphosphate kinase: ndk.

Pyrimidine ribonucleotide biosynthesis, UMP => UDP/UTP,CDP/CTP (module M00052, partly present):
Step 1: UMP <=> UDP. ATP + UMP <=> ADP + UDP (R00158, EC 2.7.4.22). Catalysed by uridylate kinase: pyrH (RPR59_08500).
Step 2: UDP <=> UTP. ATP + UDP <=> ADP + UTP (R00156, EC 2.7.4.6). Catalysed by nucleoside-diphosphate kinase: ndk.
Step 3: UTP => CTP. Reaction R00571 or R00573.
Step 4: CTP <=> CDP. ATP + CDP <=> ADP + CTP (R00570, EC 2.7.4.6). Catalysed by nucleoside-diphosphate kinase: ndk.

Further reactions:
* L-Glutamine => Carbamoyl phosphate. 2 ATP + L-Glutamine + HCO3- + H2O <=> 2 ADP + Orthophosphate + L-Glutamate + Carbamoyl phosphate (R00575, EC 6.3.5.5). Catalysed by carbamoyl-phosphate synthase small subunit: carA (RPR59_07265).
* Carbamoyl phosphate => N-Carbamoyl-L-aspartate. Carbamoyl phosphate + L-Aspartate <=> Orthophosphate + N-Carbamoyl-L-aspartate (R01397, EC 2.1.3.2). Catalysed by aspartate carbamoyltransferase catalytic subunit: RPR59_09145.
* Orotate + 5-Phospho-alpha-D-ribose 1-diphosphate <=> Orotidine 5'-phosphate. Orotidine 5'-phosphate + Diphosphate <=> Orotate + 5-Phospho-alpha-D-ribose 1-diphosphate (R01870, EC 2.4.2.10). Catalysed by orotate phosphoribosyltransferase: pyrE (RPR59_13140).
* Orotidine 5'-phosphate => UMP. Orotidine 5'-phosphate <=> UMP + CO2 (R00965, EC 4.1.1.23). Catalysed by orotidine-5'-phosphate decarboxylase: pyrF (RPR59_06910).
* dUMP => dUDP. ATP + dUMP <=> ADP + dUDP (R02098, EC 2.7.4.9). Catalysed by dTMP kinase: tmk.
* Deoxyuridine => dUMP. ATP + Deoxyuridine <=> ADP + dUMP (R02099, EC 2.7.1.21). Catalysed by thymidine kinase: RPR59_01265.
* Thymidine => dTMP. ATP + Thymidine <=> ADP + dTMP (R01567, EC 2.7.1.21). Catalysed by thymidine kinase: RPR59_01265.
* dTTP => dTMP. dTTP + H2O <=> dTMP + Diphosphate (R11323, EC 3.6.1.9). Catalysed by nucleoside triphosphate diphosphatase: mazG (RPR59_08605).
* UTP => UMP. UTP + H2O <=> UMP + Diphosphate (R00662, EC 3.6.1.9). Catalysed by nucleoside triphosphate diphosphatase: mazG.
* CTP => CMP. CTP + H2O <=> CMP + Diphosphate (R00515, EC 3.6.1.9). Catalysed by nucleoside triphosphate diphosphatase: mazG.
* dCDP <=> dCTP. ATP + dCDP <=> ADP + dCTP (R02326, EC 2.7.4.6). Catalysed by nucleoside-diphosphate kinase: ndk.
* 2'-Deoxy-5-hydroxymethylcytidine-5'-diphosphate => 2'-Deoxy-5-hydroxymethylcytidine-5'-triphosphate. 2'-Deoxy-5-hydroxymethylcytidine-5'-diphosphate + ATP <=> 2'-Deoxy-5-hydroxymethylcytidine-5'-triphosphate + ADP (R00139, EC 2.7.4.6). Catalysed by nucleoside-diphosphate kinase: ndk.
* dCTP => dUTP. dCTP + H2O <=> dUTP + Ammonia (R02325, EC 3.5.4.13). Catalysed by dCTP deaminase: dcd (RPR59_10855).

Modules complete in this genome:
* Pyrimidine deoxyribonucleotide biosynthesis, UDP => dTTP (M00938)
